Organism: Zea mays
Source: MapMan bin assignment (MapMan store resource 537)

Genes assigned to this bin (3):
- mbd111 (methyl binding domain 111)
- Zm00001d011868
- mbd108 (methyl-binding domain 108)

MapMan bin: Chromatin organisation > post-translational histone modification > histone acetylation > HD1-type histone deacetylase family > class-I histone deacetylase activities > HHP1-HDA6 histone deacetylation complex > component MBD2
Identifier: 12.3.2.3.1.3.4
Parent bin: Chromatin organisation > post-translational histone modification > histone acetylation > HD1-type histone deacetylase family > class-I histone deacetylase activities > HHP1-HDA6 histone deacetylation complex
